Secondary metabolism > phenolics biosynthesis > flavonoid biosynthesis
Solanum tuberosum, MapMan bin assignment (Mercator4 v7, UniTato)

Identifier: 8.2.2
Parent bin: Secondary metabolism > phenolics biosynthesis
Child terms with annotated genes: 8 > 2 > 2 > 1 (5); Secondary metabolism > phenolics biosynthesis > flavonoid biosynthesis > chalcones (4); Secondary metabolism > phenolics biosynthesis > flavonoid biosynthesis > flavanones (3); 8 > 2 > 2 > 4 (2); 8 > 2 > 2 > 5 (3); 8 > 2 > 2 > 6 (1); 8 > 2 > 2 > 7 (13); Secondary metabolism > phenolics biosynthesis > flavonoid biosynthesis > aurones (11); 8 > 2 > 2 > 9 (2); Secondary metabolism > phenolics biosynthesis > flavonoid biosynthesis > anthocyanidins (5)

8 > 2 > 2 > 1 (5):
- Soltu.DM.05G026400
- Soltu.DM.09G018310
- Soltu.DM.09G028490
- Soltu.DM.12G007150
- Soltu.DM.12G028860

Secondary metabolism > phenolics biosynthesis > flavonoid biosynthesis > chalcones (4):
Soltu.DM.05G009120, Soltu.DM.05G023610, Soltu.DM.09G028560, Soltu.DM.09G028570

Secondary metabolism > phenolics biosynthesis > flavonoid biosynthesis > flavanones (3):
Soltu.DM.05G001950 Soltu.DM.05G001960 Soltu.DM.05G022280

8 > 2 > 2 > 4 (2):
- Soltu.DM.06G028410
- Soltu.DM.03G021450

8 > 2 > 2 > 5 (3):
Soltu.DM.02G023850, Soltu.DM.03G029340, Soltu.DM.11G020990

8 > 2 > 2 > 6 (1):
- Soltu.DM.11G010950

8 > 2 > 2 > 7 (13):
Soltu.DM.01G047200, Soltu.DM.01G047230, Soltu.DM.01G047240, Soltu.DM.01G047250, Soltu.DM.01G047260, Soltu.DM.03G028820, Soltu.DM.03G028830, Soltu.DM.03G028840, Soltu.DM.05G001530, Soltu.DM.05G001540, Soltu.DM.05G001550, Soltu.DM.07G002000, Soltu.DM.12G021900

Secondary metabolism > phenolics biosynthesis > flavonoid biosynthesis > aurones (11):
- Soltu.DM.02G018060
- Soltu.DM.08G019140
- Soltu.DM.08G019150
- Soltu.DM.08G019200
- Soltu.DM.08G019220
- Soltu.DM.08G019260
- Soltu.DM.08G019270
- Soltu.DM.08G019300
- Soltu.DM.08G019310
- Soltu.DM.08G019330
- Soltu.DM.08G019340

8 > 2 > 2 > 9 (2):
Soltu.DM.09G023990, Soltu.DM.01G008170

Secondary metabolism > phenolics biosynthesis > flavonoid biosynthesis > anthocyanidins (5):
Soltu.DM.02G020850, Soltu.DM.02G024900, Soltu.DM.03G002570, Soltu.DM.05G002550, Soltu.DM.08G026700
